AMP biosynthesis via salvage pathway in Hydrocarboniphaga effusa AP103

Class: Purine metabolism. Proteins placed by automatic annotation (unreviewed entries).

Sub-pathway: AMP from ADP
Step 1 of 1: adenylate kinase (EC 2.7.4.3). Genes: adk (WQQ_07700, I8T9W0)
  AMP + ATP = 2 ADP [RHEA:12973]
